Selenocysteinyl-tRNA(Sec) biosynthesis in Hyphomonas chukchiensis

Class: Aminoacyl-tRNA biosynthesis. Proteins placed by automatic annotation (unreviewed entries).

Sub-pathway: L-seryl-tRNA(Sec) from L-serine and tRNA(Sec)
Step 1 of 1: serine--tRNA ligase (EC 6.1.1.11). Genes: serS (HY30_07685, A0A062UCU0)
  tRNA(Ser) + L-serine + ATP = L-seryl-tRNA(Ser) + AMP + diphosphate + H(+) [RHEA:12292]
  tRNA(Sec) + L-serine + ATP = L-seryl-tRNA(Sec) + AMP + diphosphate + H(+) [RHEA:42580]
